Coenzyme A biosynthesis in Kiritimatiella glycovorans

Class: Cofactor biosynthesis. Proteins placed by automatic annotation (unreviewed entries).

Sub-pathway: CoA from (R)-pantothenate
Step 1 of 5: pantothenate kinase (EC 2.7.1.33). Genes: coaX (L21SP4_01460, A0A0G3EE21)
  (R)-pantothenate + ATP = (R)-4'-phosphopantothenate + ADP + H(+) [RHEA:16373]
Step 4 of 5: pantetheine-phosphate adenylyltransferase (EC 2.7.7.3). Genes: coaD (L21SP4_02345, A0A0G3EGH5)
  (R)-4'-phosphopantetheine + ATP + H(+) = 3'-dephospho-CoA + diphosphate [RHEA:19801]
Step 5 of 5: dephospho-CoA kinase (EC 2.7.1.24). Genes: coaE (L21SP4_01456, A0A0G3EH05)
  3'-dephospho-CoA + ATP = ADP + CoA + H(+) [RHEA:18245]
